Staphyloxanthin biosynthesis in Hymenobacter perfusus

Class: Carotenoid biosynthesis. Proteins placed by automatic annotation (unreviewed entries).

Other members. Genes: EI293_12585 (A0A3R9NVB9)
